L-isoleucine biosynthesis in Prevotella aff. ruminicola Tc2-24

Class: Amino-acid biosynthesis. Proteins placed by automatic annotation (unreviewed entries).

Sub-pathway: L-isoleucine from 2-oxobutanoate
Step 1 of 4: acetolactate synthase (EC 2.2.1.6). Genes: SAMN04487850_2066 (A0A1I0PYP5), SAMN04487850_2067 (A0A1I0PYS8)
  2 pyruvate + H(+) = (2S)-2-acetolactate + CO2 [RHEA:25249]
Step 3 of 4: dihydroxy-acid dehydratase (EC 4.2.1.9). Genes: ilvD (SAMN04487850_2068, A0A1I0PYK9)
  (2R)-2,3-dihydroxy-3-methylbutanoate = 3-methyl-2-oxobutanoate + H2O [RHEA:24809]
  (2R,3R)-2,3-dihydroxy-3-methylpentanoate = (S)-3-methyl-2-oxopentanoate + H2O [RHEA:27694]
Step 4 of 4: branched-chain-amino-acid transaminase (EC 2.6.1.42). Genes: SAMN04487850_1306 (A0A1I0NSD6)
  L-leucine + 2-oxoglutarate = 4-methyl-2-oxopentanoate + L-glutamate [RHEA:18321]
  L-valine + 2-oxoglutarate = 3-methyl-2-oxobutanoate + L-glutamate [RHEA:24813]
  L-isoleucine + 2-oxoglutarate = (S)-3-methyl-2-oxopentanoate + L-glutamate [RHEA:24801]

Not placed at a step:
Other members. Genes: SAMN04487850_2063 (A0A1I0PYK1)
